# D-Amino acid metabolism - Lolium rigidum (rigid ryegrass)
KEGG pathway lrd00470
Organism: Lolium rigidum (rigid ryegrass) (Eukaryotes > Plants > Monocots > Grass family)
The steps and any description are KEGG's general ones. This genome's genes are matched to them by orthology.
Class: Metabolism > Metabolism of other amino acids

Reactions
* L-Serine <=> D-Serine (R00589, EC 5.1.1.18). Catalysed by serine racemase: 124674301, 124675900.
* D-Cysteine => Pyruvate. D-Cysteine + H2O <=> Hydrogen sulfide + Ammonia + Pyruvate (R01874, EC 4.4.1.15). Catalysed by D-cysteine desulfhydrase: 124665258, 124666265, 124688560, 124690722, 124690783, 124693207, 124700432, 124700433, 124704168.
* LL-2,6-Diaminoheptanedioate <=> meso-2,6-Diaminoheptanedioate (R02735, EC 5.1.1.7). Catalysed by diaminopimelate epimerase: 124653240, 124653783.
* meso-2,6-Diaminoheptanedioate => L-Lysine. meso-2,6-Diaminoheptanedioate <=> L-Lysine + CO2 (R00451, EC 4.1.1.20). Catalysed by diaminopimelate decarboxylase: 124654606, 124654678.

Compounds on the reference map, across all species
Pyruvate; L-Glutamate; 2-Oxoglutarate; Oxaloacetate; Glycine; L-Alanine; L-Lysine; L-Aspartate; L-Arginine; L-Glutamine; L-Serine; L-Methionine; L-Ornithine; L-Phenylalanine; Acetaldehyde; L-Cysteine; D-Alanine; Putrescine; L-Histidine; L-Proline; Phenylpyruvate; L-Threonine; D-Glutamate; D-Aspartate; 5-Aminopentanoate; 2,5-Dioxopentanoate; D-Ornithine; N-Acetyl-L-glutamate; LL-2,6-Diaminoheptanedioate; meso-2,6-Diaminoheptanedioate; UDP-N-acetylmuramoyl-L-alanyl-D-glutamate; D-Lysine; D-Serine; D-Proline; D-Arginine; D-Cysteine; D-Glutamine; D-Threonine; D-Methionine; D-Alanyl-D-alanine; 5-Amino-2-oxopentanoic acid; Hydroxyproline; 4-Methylthio-2-oxobutanoic acid; Bacitracin; Cadaverine; D-Lombricine; 5-Oxo-D-proline; D-Phenylalanine; N-Phospho-D-lombricine; 6-Amino-2-oxohexanoate; 2-Amino-4-oxopentanoic acid; cis-4-Hydroxy-D-proline; 1-Pyrroline-2-carboxylate; 5-Guanidino-2-oxopentanoate; 5-D-Glutamyl-D-glutamyl-peptide; (2R,4S)-2,4-Diaminopentanoate; O-D-Alanyl-poly(ribitol phosphate); 1-Pyrroline-4-hydroxy-2-carboxylate; D-Alanyl-alanyl-poly(glycerolphosphate); (2R,5S)-2,5-Diaminohexanoate; N-Acetyl-D-phenylalanine; 2-Amino-5-oxohexanoate; Linatine; 2-Oxo-4-hydroxy-5-aminovalerate; Pyrrole-2-carboxylate; D-Histidine; Staphylopine; (2S)-2-Amino-4-{[(1R)-1-carboxy-2-(1H-imidazol-4-yl)ethyl]amino}butanoate; N-Acetyl-D-glutamate

Related pathways
* Glycolysis / Gluconeogenesis; Citrate cycle (TCA cycle); Alanine, aspartate and glutamate metabolism; Glycine, serine and threonine metabolism; Cysteine and methionine metabolism; Lysine biosynthesis; Lysine degradation; Arginine and proline metabolism; Histidine metabolism; Phenylalanine metabolism; Pyruvate metabolism
